Carbohydrates and related molecules in Corynebacterium maris DSM 45190
Subsystem of EMBL GEMs Corynebacterium maris DSM 45190, a genome-scale metabolic model of Corynebacterium maris DSM 45190. It holds 7 reactions and 5 genes.
The model file names no subsystems; reactions are grouped by the subsystem or pathway that their identifiers have in BiGG, VMH, KEGG or MetaCyc, so a group may be only a fragment of its pathway.

reaction | equation | compartment | EC | gene rule | PMID
Aldehyde dehydrogenase  propanal  NAD | H2O + Nicotinamide adenine dinucleotide + Propanal -> 2 H+ + Nicotinamide adenine dinucleotide - reduced + Propionate (n-C3:0) | cytosol | - | WP_020936567.1 or WP_041632279.1 | -
Aldehyde dehydrogenase  aminoacetaldehyde  NAD | H2O + Nicotinamide adenine dinucleotide + Aminoacetaldehyde -> Glycine + H+ + Nicotinamide adenine dinucleotide - reduced | cytosol | - | WP_020936567.1 or WP_041632279.1 | -
Arabinose reductase | L-Arabinose + H+ + Nicotinamide adenine dinucleotide phosphate - reduced <-> Nicotinamide adenine dinucleotide phosphate + L Arabinitol | cytosol | 1.1.1.2, 1.1.1.21 | WP_020934182.1 | -
Glyoxalate carboligase | 2 Glyoxylate + H+ -> CO2 + 2 Hydroxy 3 oxopropanoate | cytosol | 4.1.1.47 | WP_020934433.1 | -
2 hydroxy 3 oxopropionate reductase  NAD | (R)-Glycerate + Nicotinamide adenine dinucleotide <-> H+ + Nicotinamide adenine dinucleotide - reduced + 2 Hydroxy 3 oxopropanoate | cytosol | 1.1.1, 1.1.1.60 | - | -
Gluconokinase | ATP + D Gluconate -> 6-Phospho-D-gluconate + ADP + H+ | cytosol | 2.7.1.12 | WP_041632410.1 | -
Methyl cis aconitase | 2-Methylcitrate <-> Methylisocitrate | cytosol | - | - | -